Toluene degradation (SMP0646325)

Organism: Bacteroides clarus YIT 12056
Category: Metabolite Pathway / Metabolic
Propagated by homology from SMP0246278

Proteins:
Uncharacterized protein; 3-oxoacyl-[acyl-carrier-protein] reductase

Genes in the diagram:
SAMN05444376_1382, SAMN05444376_2635, SAMN05444376_1470, SAMN05444376_3128, SAMN05444376_0011, SAMN05444376_2921

Compounds and other labels in the diagram:
(Hydroxymethylphenyl)succinyl-CoA; Benzoyl-CoA; Benzoylsuccinyl-CoA; Coenzyme A; E-Phenylitaconyl-CoA; electron-transfer flavoprotein; Fumaric acid; Hydrogen Ion; NAD; NADH; Reduced electron-transfer flavoprotein; Succinate; Succinyl-CoA; Toluene; Water

Description:
Toluene degradation allows bacteria to use toluene, a common environmental pollutant, as both a carbon and energy source. Toluene enters the bacterial cell by passive diffusion due to its hydrophobic nature. Once within the cell, toluene undergoes a variety of enzymatic reactions. The first step is for the Gamma-Subunit of benzylsuccinate synthase to convert it into benzylsuccinate. This intermediate is then converted to Benzylsuccinyl-CoA by subunit of Benzylsuccinate CoA-transferases. Subsequently, Benzylsuccinyl-CoA undergoes a series of enzymatic reactions to form Benzoylsuccinyl-CoA, and finally benzoyl-CoA, which enters the benzoate degradation pathway, providing the bacteria with energy and carbon for growth and survival.